A KEGG organism pathway
Organism: Pseudoalteromonas luteoviolacea (Prokaryotes > Bacteria > other Gammaproteobacteria > Pseudoalteromonas)
Projected from a reference pathway through KEGG orthologs, so not all of it need apply to this organism.

Reaction sequence 1
(1) L-Tyrosine <=> 3-(4-Hydroxyphenyl)pyruvate. L-Tyrosine + 2-Oxoglutarate <=> 3-(4-Hydroxyphenyl)pyruvate + L-Glutamate (R00734, EC 2.6.1.1, 2.6.1.9). Catalysed by aspartate aminotransferase: S4054249_18845, S4054249_15785; histidinol-phosphate aminotransferase: S4054249_09855, S4054249_22370.
(2) 3-(4-Hydroxyphenyl)pyruvate => Homogentisate. 3-(4-Hydroxyphenyl)pyruvate + Oxygen <=> Homogentisate + CO2 (R02521, EC 1.13.11.27). Catalysed by 4-hydroxyphenylpyruvate dioxygenase: S4054249_05870.
(3) Homogentisate => 4-Maleylacetoacetate. Homogentisate + Oxygen <=> 4-Maleylacetoacetate (R02519, EC 1.13.11.5). Catalysed by homogentisate 1,2-dioxygenase: S4054249_21840.
(4) 4-Maleylacetoacetate <=> 4-Fumarylacetoacetate (R03181, EC 5.2.1.2). Catalysed by maleylacetoacetate isomerase: S4054249_21835.
(5) 4-Fumarylacetoacetate => Acetoacetate + Fumarate. Acetoacetate + Fumarate <=> 4-Fumarylacetoacetate + H2O (R01364, EC 3.7.1.2). Catalysed by fumarylacetoacetase: S4054249_05865.

Further reactions
  5-Carboxymethyl-2-hydroxymuconate <=> 5-Carboxy-2-oxohept-3-enedioate (R04379, EC 5.3.3.10). Catalysed by 5-carboxymethyl-2-hydroxymuconate isomerase: S4054249_18125, S4054249_12890.
  L-Tyrosine => 3,4-Dihydroxy-L-phenylalanine. L-Tyrosine + Oxygen <=> 3,4-Dihydroxy-L-phenylalanine + H2O (R00731, EC 1.14.18.1). Catalysed by tyrosinase: S4054249_13110.
  5,6-Dihydroxyindole => Indole-5,6-quinone. 2 5,6-Dihydroxyindole + Oxygen <=> 2 Indole-5,6-quinone + 2 H2O (R04884, EC 1.14.18.1). Catalysed by tyrosinase: S4054249_13110.
  Tyramine => 4-Hydroxyphenylacetaldehyde. Tyramine + H2O + Oxygen <=> 4-Hydroxyphenylacetaldehyde + Ammonia + Hydrogen peroxide (R02382, EC 1.4.3.4). Catalysed by monoamine oxidase: S4054249_24975.
  L-Tyrosine => Dopaquinone. 3,4-Dihydroxy-L-phenylalanine + L-Tyrosine + Oxygen <=> Dopaquinone + 3,4-Dihydroxy-L-phenylalanine + H2O (R02078, EC 1.14.18.1). Catalysed by tyrosinase: S4054249_13110.
  Succinate semialdehyde => Succinate. Succinate semialdehyde + NAD+ + H2O <=> Succinate + NADH + H+ (R00713, EC 1.2.1.16). Catalysed by succinate-semialdehyde dehydrogenase / glutarate-semialdehyde dehydrogenase: gabD (S4054249_04225).
  Succinate semialdehyde => Succinate. Succinate semialdehyde + NADP+ + H2O <=> Succinate + NADPH + H+ (R00714, EC 1.2.1.16, 1.2.1.79). Catalysed by succinate-semialdehyde dehydrogenase / glutarate-semialdehyde dehydrogenase: gabD.
  Dopamine => 3,4-Dihydroxyphenylacetaldehyde. Dopamine + H2O + Oxygen <=> 3,4-Dihydroxyphenylacetaldehyde + Ammonia + Hydrogen peroxide (R04300, EC 1.4.3.4). Catalysed by monoamine oxidase: S4054249_24975.
  3-Methoxytyramine => 3-Methoxy-4-hydroxyphenylacetaldehyde. 3-Methoxytyramine + H2O + Oxygen <=> 3-Methoxy-4-hydroxyphenylacetaldehyde + Hydrogen peroxide + Ammonia (R04890, EC 1.4.3.4). Catalysed by monoamine oxidase: S4054249_24975.
  L-Noradrenaline => 3,4-Dihydroxymandelaldehyde. L-Noradrenaline + H2O + Oxygen <=> 3,4-Dihydroxymandelaldehyde + Ammonia + Hydrogen peroxide (R02532, EC 1.4.3.4). Catalysed by monoamine oxidase: S4054249_24975.
  L-Normetanephrine => 3-Methoxy-4-hydroxyphenylglycolaldehyde. L-Normetanephrine + H2O + Oxygen <=> 3-Methoxy-4-hydroxyphenylglycolaldehyde + Ammonia + Hydrogen peroxide (R04893, EC 1.4.3.4). Catalysed by monoamine oxidase: S4054249_24975.
  L-Adrenaline => 3,4-Dihydroxymandelaldehyde. L-Adrenaline + H2O + Oxygen <=> 3,4-Dihydroxymandelaldehyde + Methylamine + Hydrogen peroxide (R02919, EC 1.4.3.4). Catalysed by monoamine oxidase: S4054249_24975.
  L-Metanephrine => 3-Methoxy-4-hydroxyphenylglycolaldehyde. L-Metanephrine + H2O + Oxygen <=> 3-Methoxy-4-hydroxyphenylglycolaldehyde + Hydrogen peroxide + Methylamine (R04894, EC 1.4.3.4). Catalysed by monoamine oxidase: S4054249_24975.
  3,4-Dihydroxyphenylethyleneglycol <=> 3,4-Dihydroxymandelaldehyde. 3,4-Dihydroxyphenylethyleneglycol + NAD+ <=> 3,4-Dihydroxymandelaldehyde + NADH + H+ (R04880, EC 1.1.1.1). Catalysed by S-(hydroxymethyl)glutathione dehydrogenase / alcohol dehydrogenase: S4054249_06220, S4054249_09270; alcohol dehydrogenase, propanol-preferring: S4054249_16205.

Name of this pathway: Tyrosine metabolism - Pseudoalteromonas luteoviolacea
KEGG pathway plz00350
Class: Metabolism > Amino acid metabolism
